AMP biosynthesis via salvage pathway in Drepanopeziza brunnea f. sp. 'multigermtubi' MB_m1

Class: Purine metabolism. Proteins placed by automatic annotation (unreviewed entries).

Sub-pathway: AMP from adenine
Step 1 of 1: adenine phosphoribosyltransferase (EC 2.4.2.7). Genes: MBM_03955 (K1XBT5)
  AMP + diphosphate = 5-phospho-alpha-D-ribose 1-diphosphate + adenine [RHEA:16609]

Sub-pathway: AMP from adenosine
Step 1 of 1: adenosine kinase (EC 2.7.1.20). Genes: MBM_03617 (K1WJJ0)
  adenosine + ATP = AMP + ADP + H(+) [RHEA:20824]
